EMBL GEMs Cecembia lonarensis LW9: Cofactor and Prosthetic Group Biosynthesis
Organism: Cecembia lonarensis LW9
112 reactions and 103 genes.
The model file names no subsystems; reactions are grouped by the subsystem or pathway that their identifiers have in BiGG, VMH, KEGG or MetaCyc, so a group may be only a fragment of its pathway.

- Chorismate + L-Glutamine -> 4-amino-4-deoxychorismate + L-Glutamate in the cytosol. 4-amino-4-deoxychorismate synthase (EC 2.6.1.85), encoded by WP_009185641.1 and WP_009186945.1.
- 4-amino-4-deoxychorismate -> 4-Aminobenzoate + H+ + Pyruvate in the cytosol. 4-aminobenzoate synthase (EC 4.1.3.38), encoded by WP_009184541.1 or WP_009186250.1.
- 4-Aminobenzoate + 6-hydroxymethyl-dihydropterin pyrophosphate -> Dihydropteroate + Diphosphate in the cytosol. Dihydropteroate synthase (EC 2.5.1.15), encoded by WP_083847939.1.
- ATP + Dihydropteroate + L-Glutamate -> ADP + 7,8-Dihydrofolate + H+ + Phosphate in the cytosol. Dihydrofolate synthase (EC 6.3.2.17), encoded by WP_009183485.1.
- 7,8-Dihydrofolate + H+ + NADPH <-> NADP+ + 5,6,7,8-Tetrahydrofolate in the cytosol. Dihydrofolate reductase (EC 1.5.1.3), encoded by WP_009183983.1.
- Glyceraldehyde 3-phosphate + H+ + Pyruvate -> CO2 + 1-deoxy-D-xylulose 5-phosphate in the cytosol. 1-deoxy-D-xylulose 5-phosphate synthase (EC 2.2.1.7), encoded by WP_009184129.1.
- 1-deoxy-D-xylulose 5-phosphate + H+ + NADPH -> 2-C-methyl-D-erythritol 4-phosphate + NADP+ in the cytosol. 1-deoxy-D-xylulose reductoisomerase (EC 1.1.1.267), encoded by WP_009185140.1.
- 2-C-methyl-D-erythritol 4-phosphate + CTP + H+ -> 4-(cytidine 5'-diphospho)-2-C-methyl-D-erythritol + Diphosphate in the cytosol. 2-C-methyl-D-erythritol 4-phosphate cytidylyltransferase (EC 2.7.7.60), encoded by WP_009186195.1.
- 4-(cytidine 5'-diphospho)-2-C-methyl-D-erythritol + ATP -> 2-phospho-4-(cytidine 5'-diphospho)-2-C-methyl-D-erythritol + ADP + H+ in the cytosol. 4-(cytidine 5'-diphospho)-2-C-methyl-D-erythritol kinase (EC 2.7.1.148), encoded by WP_009184393.1.
- 2-phospho-4-(cytidine 5'-diphospho)-2-C-methyl-D-erythritol -> 2-C-methyl-D-erythritol 2,4-cyclodiphosphate + CMP in the cytosol. 2-C-methyl-D-erythritol 2,4-cyclodiphosphate synthase (EC 4.6.1.12), encoded by WP_009184269.1.
- 1-deoxy-D-xylulose 5-phosphate + NAD+ + O-Phospho-4-hydroxy-L-threonine -> CO2 + H+ + 2 H2O + NADH + Pyridoxine 5'-phosphate + Phosphate in the cytosol. Pyridoxine 5'-phosphate synthase, encoded by WP_009186702.1 or (WP_009185644.1 and WP_009186702.1).
- O2 + Pyridoxine 5'-phosphate -> Hydrogen peroxide + Pyridoxal 5'-phosphate in the cytosol. Pyridoxine 5'-phosphate oxidase (EC 1.4.3.5), encoded by WP_009184704.1.
- D-Alanine + Pyridoxal 5'-phosphate -> Pyridoxamine 5'-phosphate + Pyruvate in the cytosol. D-alanine transaminase, encoded by WP_009185306.1.
- H2O + Pyridoxamine 5'-phosphate -> Phosphate + Pyridoxamine in the cytosol. Hypothetical enyme (EC 3.1.3.74), no gene assigned.
- H2O + O2 + Pyridoxamine 5'-phosphate -> Hydrogen peroxide + Ammonium + Pyridoxal 5'-phosphate in the cytosol. Pyridoxamine 5'-phosphate oxidase (EC 1.4.3.5), encoded by WP_009184704.1.
- L-Alanine + Pyridoxal 5'-phosphate -> Pyridoxamine 5'-phosphate + Pyruvate in the cytosol. Alanine transaminase, encoded by WP_009185306.1.
- ATP + L-Glutamate + TRNA (Glu) -> AMP + L-Glutamyl-tRNA(Glu) + Diphosphate in the cytosol. Glutamyl-tRNA synthetase (EC 6.1.1.24), encoded by WP_009184276.1 or WP_009184673.1.
- L-Glutamyl-tRNA(Glu) + H+ + NADPH -> L-Glutamate 1-semialdehyde + NADP+ + TRNA (Glu) in the cytosol. Glutamyl-tRNA reductase (EC 1.2.1.70), encoded by WP_009185233.1.
- L-Glutamate 1-semialdehyde <-> 5-Amino-4-oxopentanoate in the cytosol. Glutamate-1-semialdehyde aminotransferase (EC 5.4.3.8), encoded by WP_009184761.1.
- 2 5-Amino-4-oxopentanoate -> H+ + 2 H2O + Porphobilinogen in the cytosol. Porphobilinogen synthase (EC 4.2.1.24), encoded by WP_009186718.1.
- H2O + 4 Porphobilinogen -> Hydroxymethylbilane + 4 Ammonium in the cytosol. Hydroxymethylbilane synthase (EC 4.3.1.8), encoded by WP_009185825.1.
- Hydroxymethylbilane -> H2O + Uroporphyrinogen III in the cytosol. Uroporphyrinogen-III synthase (EC 4.2.1.75), encoded by WP_009183876.1 or WP_009186000.1.
- 2 S-Adenosyl-L-methionine + Uroporphyrinogen III -> 2 S-Adenosyl-L-homocysteine + Dihydrosirohydrochlorin + H+ in the cytosol. Uroporphyrinogen methyltransferase (EC 2.1.1.107), encoded by WP_009183875.1 or WP_009183876.1.
- Dihydrosirohydrochlorin + NAD+ -> H+ + NADH + Sirohydrochlorin in the cytosol. Sirohydrochlorin dehydrogenase (NAD) (EC 1.3.1.76), encoded by WP_009183875.1 or WP_009183876.1.
- Fe2+ + Sirohydrochlorin -> 3 H+ + Siroheme in the cytosol. Sirohydrochlorin ferrochelatase (EC 4.99.1.4), encoded by WP_009183875.1 or WP_009183876.1.
- 4 H+ + Uroporphyrinogen III -> 4 CO2 + Coproporphyrinogen III in the cytosol. Uroporphyrinogen decarboxylase (uroporphyrinogen III) (EC 4.1.1.37), encoded by WP_009187031.1.
- Coproporphyrinogen III + 2 H+ + O2 -> 2 CO2 + 2 H2O + Protoporphyrinogen IX in the cytosol. Coproporphyrinogen oxidase (O2 required) (EC 1.3.3.3), encoded by WP_009185008.1 or WP_009185997.1.
- 1.5 O2 + Protoporphyrinogen IX -> 3 H2O + Protoporphyrin in the cytosol. Protoporphyrinogen oxidase (aerobic) (EC 1.3.3.4), encoded by WP_009184212.1 or WP_009184600.1.
- Fe2+ + Protoporphyrin -> 2 H+ + Protoheme in the cytosol. Ferrochelatase (EC 4.99.1.1), encoded by WP_040400219.1.
- 2 S-Adenosyl-L-methionine + Coproporphyrinogen III -> 2 CO2 + 2 5'-Deoxyadenosine + 2 L-Methionine + Protoporphyrinogen IX in the cytosol. Oxygen Independent coproporphyrinogen-III oxidase (EC 1.3.99.22), encoded by WP_040400451.1.
- 5'-Deoxyadenosine + H2O -> 5'-deoxyribose + Adenine in the cytosol. 5'-deoxyadenosine nuclosidase, no gene assigned.
- L-Glutamate + 2-Oxo-3-hydroxy-4-phosphobutanoate <-> 2-Oxoglutarate + O-Phospho-4-hydroxy-L-threonine in the cytosol. O-Phospho-4-hydroxy-L-threonine:2-oxoglutarate aminotransferase (EC 2.6.1.52), encoded by WP_009184350.1.
- H2O + O-Phospho-4-hydroxy-L-threonine -> 4-Hydroxy-L-threonine + Phosphate in the cytosol. 4-Hydroxy-L-threonine synthase (EC 4.2.3.1), encoded by WP_083847917.1.
- 4-Hydroxy-L-threonine + ATP -> ADP + H+ + O-Phospho-4-hydroxy-L-threonine in the cytosol. 4-Hydroxy-L-threonine kinase (EC 2.7.1), encoded by WP_009183431.1.
- L-Aspartate + H+ -> Beta-Alanine + CO2 in the cytosol. Aspartate 1-decarboxylase (EC 4.1.1.15), encoded by WP_009184639.1 or WP_009186520.1 or WP_040400419.1.
- Beta-Alanine + ATP + (R)-Pantoate -> AMP + H+ + (R)-Pantothenate + Diphosphate in the cytosol. Pantothenate synthase (EC 6.3.2.1), encoded by WP_009186521.1.
- ATP + (R)-Pantothenate -> D-4'-Phosphopantothenate + ADP + H+ in the cytosol. Pantothenate kinase (EC 2.7.1.33), encoded by WP_009184898.1 or WP_009186488.1.
- L-Aspartate + O2 -> H+ + Hydrogen peroxide + Iminoaspartate in the cytosol. L-aspartate oxidase (EC 1.4.3.16), no gene assigned.
- Dihydroxyacetone phosphate + Iminoaspartate -> 2 H2O + Phosphate + Quinolinate in the cytosol. Quinolinate synthase (EC 2.5.1.72), no gene assigned.
- 2 H+ + 5-Phospho-alpha-D-ribose 1-diphosphate + Quinolinate -> CO2 + Nicotinate D-ribonucleotide + Diphosphate in the cytosol. Nicotinate-nucleotide diphosphorylase (carboxylating) (EC 2.4.2.19), encoded by WP_009184137.1.
- GTP + H2O -> Cyclic pyranopterin monophosphate + Diphosphate in the cytosol. Cyclic pyranopterin monophosphate synthase (EC 4.1.99.18), no gene assigned.
- Cyclic pyranopterin monophosphate + Cu2+ + 2 MoaD Protein with thiocarboxylate -> 5 H+ + 2 MoaD Protein with carboxylate + Molybdopterin in the cytosol. Molybdopterin synthase, no gene assigned.
- ATP + H+ + MoaD Protein with carboxylate -> MoaD Protein with bound AMP + Diphosphate in the cytosol. Molybdopterin synthase sulfurylase, encoded by WP_009184923.1.
- IscS with bound sulfur + MoaD Protein with bound AMP + NADH -> AMP + IscS sulfur acceptor protein + MoaD Protein with thiocarboxylate + NAD+ in the cytosol. MoaD sulfuration (nadh, assumed), no gene assigned.
- L-Cysteine + IscS sulfur acceptor protein -> L-Alanine + IscS with bound sulfur in the cytosol. ISC Cysteine desulfuration, encoded by WP_009184828.1 or WP_009184907.1.
- ATP + H+ + Molybdopterin -> Adenylated molybdopterin + Diphosphate in the cytosol. Molybdopterin adenylyltransferase (EC 2.7.7.75), encoded by WP_009184438.1 or WP_040400465.1.
- Molybdenum cofactor + Adenylated molybdopterin -> AMP + Bis-molybdenum cofactor + Cu2+ in the cytosol. Bis-molybdenum cofactor synthase, encoded by WP_009184435.1.
- Bis-molybdenum cofactor + GTP + H+ -> Bis-molybdopterin mono-guanine dinucleotide + Diphosphate in the cytosol. Bis-molybdopterin guanine dinucleotide synthase (single GDP), no gene assigned.
- Bis-molybdopterin mono-guanine dinucleotide + GTP + H+ -> Bis-molybdopterin guanine dinucleotide + Diphosphate in the cytosol. Bis-molybdopterin guanine dinucleotide synthase, no gene assigned.
- 2 H+ + Molybdate + Adenylated molybdopterin -> AMP + Cu2+ + H2O + Molybdenum cofactor in the cytosol. Molybdenum cofactor synthase, encoded by WP_009184435.1.
- D-Ribulose 5-phosphate -> 3,4-dihydroxy-2-butanone 4-phosphate + Formate + H+ in the cytosol. 3,4-Dihydroxy-2-butanone-4-phosphate synthase (EC 4.1.99.12), encoded by WP_009183882.1.
- 4-(1-D-Ribitylamino)-5-aminouracil + 3,4-dihydroxy-2-butanone 4-phosphate -> 6,7-Dimethyl-8-(1-D-ribityl)lumazine + 2 H2O + Phosphate in the cytosol. Riboflavin synthase (EC 2.5.1.78), encoded by WP_009184146.1 or (WP_009184146.1 and WP_009185980.1).
- 2 6,7-Dimethyl-8-(1-D-ribityl)lumazine -> 4-(1-D-Ribitylamino)-5-aminouracil + Riboflavin in the cytosol. Riboflavin synthase (EC 2.5.1.9), encoded by WP_009184146.1 or (WP_009184146.1 and WP_009185980.1).
- ATP + Riboflavin -> ADP + FMN + H+ in the cytosol. Riboflavin kinase (EC 2.7.1.26), encoded by WP_009183731.1.
- ATP + FMN + H+ -> FAD + Diphosphate in the cytosol. FMN adenylyltransferase (EC 2.7.7.2), encoded by WP_009183731.1.
- FMN + H+ + NADH -> Reduced FMN + NAD+ in the cytosol. FMN reductase (EC 1.5.1.42), encoded by WP_009185210.1.
- H+ + 1-hydroxy-2-methyl-2-(E)-butenyl 4-diphosphate + NADH -> Dimethylallyl diphosphate + H2O + NAD+ in the cytosol. 1-hydroxy-2-methyl-2-(E)-butenyl 4-diphosphate reductase (dmpp) (EC 1.17.1.2), encoded by WP_009184263.1 or WP_009184930.1 or WP_040400903.1.
- Dimethylallyl diphosphate + Isopentenyl diphosphate -> Geranyl diphosphate + Diphosphate in the cytosol. Dimethylallyltranstransferase (EC 2.5.1.1), encoded by WP_009186970.1 or WP_040400109.1.
- Geranyl diphosphate + Isopentenyl diphosphate -> Farnesyl diphosphate + Diphosphate in the cytosol. Geranyltranstransferase (EC 2.5.1.10), encoded by WP_009186970.1 or WP_040400109.1 or WP_040400404.1.
- Farnesyl diphosphate + 5 Isopentenyl diphosphate -> All-trans-Octaprenyl diphosphate + 5 Diphosphate in the cytosol. Octaprenyl pyrophosphate synthase (EC 2.5.1.90), encoded by WP_040400109.1.
- 1,4-Dihydroxy-2-naphthoate + H+ + All-trans-Octaprenyl diphosphate -> 2-Demethylmenaquinol 8 + CO2 + Diphosphate in the cytosol. 1,4-dihydroxy-2-naphthoate octaprenyltransferase (EC 2.5.1.74), encoded by WP_009187201.1.
- 2-Demethylmenaquinol 8 + S-Adenosyl-L-methionine -> S-Adenosyl-L-homocysteine + H+ + Menaquinol 8 in the cytosol. S-adenosylmethione:2-demthylmenaquinole methyltransferase (menaquinone 8) (EC 2.1.1.163), encoded by WP_009183863.1.
- Farnesyl diphosphate + 8 Isopentenyl diphosphate -> 8 Diphosphate + Undecaprenyl diphosphate in the cytosol. Undecaprenyl diphosphate synthase (EC 2.5.1, 2.5.1.31, 2.5.1.), encoded by WP_040400209.1.
- D-Erythrose 4-phosphate + H2O + NAD+ <-> 4-Phospho-D-erythronate + 2 H+ + NADH in the cytosol. Erythrose 4-phosphate dehydrogenase (EC 1.2.1.72), encoded by WP_009186676.1 or WP_009187119.1.
- 4-Phospho-D-erythronate + NAD+ <-> H+ + NADH + 2-Oxo-3-hydroxy-4-phosphobutanoate in the cytosol. Erythronate 4-phosphate (4per) dehydrogenase (EC 1.1.1.290), encoded by WP_009186698.1.
- FAD + H+ + NADH -> FADH2 + NAD+ in the cytosol. FAD reductase (EC 1.5.1.45), encoded by WP_009185743.1.
- ATP + GDP -> AMP + H+ + Guanosine 3',5'-bis(diphosphate) in the cytosol. GDP diphosphokinase (EC 2.7.6.5), encoded by WP_009186390.1.
- H2O + Guanosine 3',5'-bis(diphosphate) -> GDP + Diphosphate in the cytosol. Guanosine-3',5'-bis(diphosphate) 3'-diphosphatase (EC 3.1.7.2), encoded by WP_009184910.1.
- Oxidized glutathione + H+ + NADPH <-> 2 Reduced glutathione + NADP+ in the cytosol. Glutathione oxidoreductase (EC 1.8.1.7), no gene assigned.
- Reduced glutathione + H2O -> Cys-Gly + L-Glutamate in the periplasm. Glutathione hydralase (periplasmic) (EC 3.4.19, 3.4.19.13), encoded by WP_009185560.1.
- GTP + H2O -> 2-Amino-4-hydroxy-6-(erythro-1,2,3-trihydroxypropyl)dihydropteridine triphosphate + Formate + H+ in the cytosol. GTP cyclohydrolase I (EC 3.5.4.16), encoded by WP_009185608.1.
- 2-Amino-4-hydroxy-6-(erythro-1,2,3-trihydroxypropyl)dihydropteridine triphosphate + H2O -> Dihydroneopterin monophosphate + H+ + Diphosphate in the cytosol. Dihydroneopterin triphosphate pyrophosphatase (EC 3.6.1.67), encoded by WP_009184479.1 or WP_009184540.1 or WP_009184730.1 or WP_009185124.1 or WP_009186738.1.
- Dihydroneopterin monophosphate + H2O -> Dihydroneopterin + Phosphate in the cytosol. Dihydroneopterin monophosphate dephosphorylase (EC 3.6.1.-), encoded by WP_009184479.1 or WP_009185124.1 or WP_009186742.1.
- Dihydroneopterin <-> 6-hydroxymethyl dihydropterin + Glycolaldehyde in the cytosol. Dihydroneopterin aldolase reversible (EC 4.1.2.25), encoded by WP_009183778.1.
- 6-hydroxymethyl dihydropterin + ATP -> 6-hydroxymethyl-dihydropterin pyrophosphate + AMP + H+ in the cytosol. 6-hydroxymethyl-dihydropterin pyrophosphokinase (EC 2.7.6.3), encoded by WP_009185374.1.
- GTP + 3 H2O -> 2,5-Diamino-6-(ribosylamino)-4-(3H)-pyrimidinone 5'-phosphate + Formate + 2 H+ + Diphosphate in the cytosol. GTP cyclohydrolase II (25drapp) (EC 3.5.4.25), encoded by WP_009183882.1.
- 2,5-Diamino-6-(ribosylamino)-4-(3H)-pyrimidinone 5'-phosphate + H+ + H2O -> 5-Amino-6-(5'-phosphoribosylamino)uracil + Ammonium in the cytosol. Diaminohydroxyphosphoribosylaminopryrimidine deaminase (25drapp) (EC 3.5.4.26), encoded by WP_009185295.1.
- 5-Amino-6-(5'-phosphoribosylamino)uracil + H+ + NADPH -> 5-Amino-6-(5'-phosphoribitylamino)uracil + NADP+ in the cytosol. 5-amino-6-(5-phosphoribosylamino)uracil reductase (EC 1.1.1.193), encoded by WP_009185295.1.
- 5-Amino-6-(5'-phosphoribitylamino)uracil + H2O -> 4-(1-D-Ribitylamino)-5-aminouracil + Phosphate in the cytosol. Pyrimidine phosphatase (EC 3.1.3.-), encoded by WP_009186843.1.
- ATP + GTP -> AMP + Guanosine 3'-diphosphate 5'-triphosphate + H+ in the cytosol. GTP diphosphokinase (EC 2.7.6.5), encoded by WP_009186390.1.
- Guanosine 3'-diphosphate 5'-triphosphate + H2O -> GTP + Diphosphate in the cytosol. Guanosine 3'-diphosphate 5'-triphosphate 3'-diphosphatase (EC 3.1.7.2), encoded by WP_009184910.1.
- 4-Methyl-5-(2-hydroxyethyl)-thiazole + ATP -> 4-Methyl-5-(2-phosphoethyl)-thiazole + ADP + H+ in the cytosol. Hydroxyethylthiazole kinase (EC 2.7.1.50), encoded by WP_009185743.1.
- 2-Methyl-4-amino-5-hydroxymethylpyrimidine diphosphate + 4-Methyl-5-(2-phosphoethyl)-thiazole + H+ -> Diphosphate + Thiamin monophosphate in the cytosol. Thiamine-phosphate diphosphorylase (EC 2.5.1.3), encoded by WP_009185741.1 or WP_009185742.1.
- ATP + Thiamin monophosphate -> ADP + Thiamine diphosphate in the cytosol. Thiamine-phosphate kinase (EC 2.7.4.16), encoded by WP_009183148.1.
- 2 H2O + Thiamine diphosphate -> H+ + 2 Phosphate + Thiamin in the cytosol. Acidphosphatase (EC 3.1.3.2), no gene assigned.
- 4-Amino-5-hydroxymethyl-2-methylpyrimidine + ATP -> 4-Amino-2-methyl-5-phosphomethylpyrimidine + ADP + H+ in the cytosol. Hydroxymethylpyrimidine kinase (ATP) (EC 2.7.1.49), encoded by WP_009185741.1.
- 4-Amino-2-methyl-5-phosphomethylpyrimidine + ATP -> 2-Methyl-4-amino-5-hydroxymethylpyrimidine diphosphate + ADP in the cytosol. Phosphomethylpyrimidine kinase (EC 2.7.4.7), encoded by WP_009185741.1.
- Chorismate <-> Isochorismate in the cytosol. Isochorismate synthase (EC 5.4.4.2), encoded by WP_009185862.1.
- H2O + Isochorismate -> 2,3-Dihydro-2,3-dihydroxybenzoate + Pyruvate in the cytosol. Isochorismatase (EC 3.3.2.1), no gene assigned.
- 2,3-Dihydro-2,3-dihydroxybenzoate + NAD+ <-> 2,3-Dihydroxybenzoate + H+ + NADH in the cytosol. 2,3-dihydro-2,3-dihydroxybenzoate dehydrogenase (EC 1.3.1.28), encoded by WP_009184023.1 or WP_009185463.1.
- 2,3-Dihydroxybenzoate + ATP -> (2,3-Dihydroxybenzoyl)adenylate + Diphosphate in the cytosol. 2,3-dihydroxybenzoate adenylate synthase (EC 2.7.7.58), no gene assigned.
- 3 (2,3-Dihydroxybenzoyl)adenylate + 3 L-seryl-AMP -> 6 AMP + Enterochelin + 6 H+ in the cytosol. Enterochelin synthase, no gene assigned.
- H+ + 1-hydroxy-2-methyl-2-(E)-butenyl 4-diphosphate + NADH -> H2O + Isopentenyl diphosphate + NAD+ in the cytosol. 1-hydroxy-2-methyl-2-(E)-butenyl 4-diphosphate reductase (ipdp) (EC 1.17.1.2), encoded by WP_009184263.1 or WP_009184930.1 or WP_040400903.1.
- 3-Methyl-2-oxobutanoate + H2O + 5,10-Methylenetetrahydrofolate -> 2-Dehydropantoate + 5,6,7,8-Tetrahydrofolate in the cytosol. 3-methyl-2-oxobutanoate hydroxymethyltransferase (EC 2.1.2.11), encoded by WP_009183796.1.
- 2-Dehydropantoate + H+ + NADPH -> NADP+ + (R)-Pantoate in the cytosol. 2-dehydropantoate 2-reductase (EC 1.1.1.169), no gene assigned.
- H2O + NAD+ -> AMP + 2 H+ + NMN in the cytosol. NAD diphosphatase (EC 3.6.1.9), encoded by WP_009183670.1.
- ATP + H+ + NMN -> NAD+ + Diphosphate in the cytosol. Nicotinamide-nucleotide adenylyltransferase (EC 2.7.7.18), encoded by WP_009186034.1 or WP_040400337.1.
- ATP + NAD+ -> ADP + H+ + NADP+ in the cytosol. NAD kinase (EC 2.7.1.23), encoded by WP_009183840.1.
- ATP + Deamino-NAD+ + Ammonium -> AMP + H+ + NAD+ + Diphosphate in the cytosol. NAD synthase (nh3) (EC 6.3.1.5), encoded by WP_009183129.1 or WP_009184692.1.
- H2O + Nicotinamide -> Nicotinate + Ammonium in the cytosol. Nicotinamidase (EC 3.5.1.19), encoded by WP_009186618.1.
- ATP + H2O + Nicotinate + 5-Phospho-alpha-D-ribose 1-diphosphate -> ADP + Nicotinate D-ribonucleotide + Phosphate + Diphosphate in the cytosol. Nicotinic acid mononucleotide pyrophosphorylase (EC 6.3.4.21), encoded by WP_009186616.1.
- N-((R)-4-Phosphopantothenoyl)-L-cysteine + H+ -> CO2 + Pantetheine 4'-phosphate in the cytosol. Phosphopantothenoylcysteine decarboxylase (EC 4.1.1.36), encoded by WP_009184503.1.
- ATP + H+ + Pantetheine 4'-phosphate -> Dephospho-CoA + Diphosphate in the cytosol. Pantetheine-phosphate adenylyltransferase (EC 2.7.7.3), encoded by WP_009186739.1.
- ATP + Dephospho-CoA -> ADP + CoA + H+ in the cytosol. Dephospho-CoA kinase (EC 2.7.1.24), encoded by WP_009183813.1.
- ATP + Pyridoxal -> ADP + H+ + Pyridoxal 5'-phosphate in the cytosol. Pyridoxal kinase (EC 2.7.1.35), no gene assigned.
- ATP + N Ribosylnicotinamide C11H15N2O5 -> ADP + H+ + NMN in the cytosol. Ribosylnicotinamide kinase (EC 2.7.1.22), encoded by WP_009186034.1.
- ATP + H+ + L-Serine <-> Diphosphate + L-seryl-AMP in the cytosol. (L-seryl)adenylate synthase, encoded by WP_009185254.1.
- 2-Succinyl-6-hydroxy-2,4-cyclohexadiene-1-carboxylate -> H2O + O-Succinylbenzoate in the cytosol. O-succinylbenzoate-CoA synthase (EC 4.2.1.113), encoded by WP_040400604.1.
- ATP + CoA + O-Succinylbenzoate -> AMP + Diphosphate + O-Succinylbenzoyl-CoA in the cytosol. O-succinylbenzoate-CoA ligase (EC 6.2.1.26), encoded by WP_009186637.1.
- O-Succinylbenzoyl-CoA -> CoA + 1,4-Dihydroxy-2-naphthoate in the cytosol. Naphthoate synthase (EC 4.1.3.36), encoded by WP_009186638.1.
- 2 [4Fe-4S] iron-sulfur cluster + 2 H+ + Hydrogen peroxide -> 2 [3Fe-4S] damaged iron-sulfur cluster + 2 Fe3+ + 2 H2O in the cytosol. Iron-sulfur cluster damage (peroxide, spontaneous), spontaneous (no gene).
- [3Fe-4S] damaged iron-sulfur cluster + Fe2+ -> [4Fe-4S] iron-sulfur cluster in the cytosol. Iron-sulfur cluster repair, encoded by WP_009186440.1.